Betaine biosynthesis via choline pathway in Azospirillum humicireducens

Class: Amine and polyamine biosynthesis. Proteins placed by automatic annotation (unreviewed entries).

Sub-pathway: betaine from betaine aldehyde
Step 1 of 1: betaine-aldehyde dehydrogenase (EC 1.2.1.8); choline dehydrogenase (EC 1.1.99.1). Genes: betA (A6A40_13470, A0A161IQN5)
  betaine aldehyde + NAD(+) + H2O = glycine betaine + NADH + 2 H(+) [RHEA:15305]
  choline + A = betaine aldehyde + AH2 [RHEA:17433]
Step 1 of 1: betaine-aldehyde dehydrogenase (EC 1.2.1.8). Genes: betB (A6A40_13475, A0A160JI69)
  betaine aldehyde + NAD(+) + H2O = glycine betaine + NADH + 2 H(+) [RHEA:15305]
  betaine aldehyde + NADP(+) + H2O = glycine betaine + NADPH + 2 H(+) [RHEA:30067]

Not placed at a step:
Other members. Genes: betI (A6A40_29335, A0A2R4VX90)
